Organism: Diaminobutyricimonas aerilata. Proteins placed by automatic annotation (unreviewed entries).

Sub-pathway: 1,4-dihydroxy-2-naphthoate from chorismate
Step 2 of 7: 2-succinyl-5-enolpyruvyl-6-hydroxy-3-cyclohexene-1-carboxylic-acid synthase (EC 2.2.1.9). Genes: menD (CLV46_0457, A0A2M9CGB8)
  isochorismate + 2-oxoglutarate + H(+) = 5-enolpyruvoyl-6-hydroxy-2-succinyl-cyclohex-3-ene-1-carboxylate + CO2 [RHEA:25593]
Step 4 of 7: o-succinylbenzoate synthase (EC 4.2.1.113). Genes: menC (CLV46_0444, A0A2M9CGE4)
  (1R,6R)-6-hydroxy-2-succinyl-cyclohexa-2,4-diene-1-carboxylate = 2-succinylbenzoate + H2O [RHEA:10196]
Step 6 of 7: 1,4-dihydroxy-2-naphthoyl-CoA synthase (EC 4.1.3.36). Genes: menB (CLV46_0446, A0A2M9CGB3)
  2-succinylbenzoyl-CoA + H(+) = 1,4-dihydroxy-2-naphthoyl-CoA + H2O [RHEA:26562]

Pathway: 1,4-dihydroxy-2-naphthoate biosynthesis (quinol/quinone metabolism) in Diaminobutyricimonas aerilata.
